Organism: Olsenella uli DSM 7084. Proteins placed by automatic annotation (unreviewed entries).

Member: phosphatidylglycerol--prolipoprotein diacylglyceryl transferase (EC 2.5.1.145). Genes: lgt (Olsu_0608, E1QZA9)
  L-cysteinyl-[prolipoprotein] + a 1,2-diacyl-sn-glycero-3-phospho-(1'-sn-glycerol) = an S-1,2-diacyl-sn-glyceryl-L-cysteinyl-[prolipoprotein] + sn-glycerol 1-phosphate + H(+) [RHEA:56712]

Pathway: lipoprotein biosynthesis (diacylglyceryl transfer) (protein modification) in Olsenella uli DSM 7084.
